L-arginine biosynthesis in Acetobacter pasteurianus

Class: Amino-acid biosynthesis. Proteins placed by automatic annotation (unreviewed entries).

Sub-pathway: N(2)-acetyl-L-ornithine from L-glutamate
Step 1 of 4: amino-acid N-acetyltransferase (EC 2.3.1.1); glutamate N-acetyltransferase (EC 2.3.1.35). Genes: argJ (APE01nite_14260, A0A4Y3TVW7)
  L-glutamate + acetyl-CoA = N-acetyl-L-glutamate + CoA + H(+) [RHEA:24292]
  N(2)-acetyl-L-ornithine + L-glutamate = N-acetyl-L-glutamate + L-ornithine [RHEA:15349]
Step 2 of 4: acetylglutamate kinase (EC 2.7.2.8). Genes: argB (APE01nite_08330, A0A4Y3TRP2)
  N-acetyl-L-glutamate + ATP = N-acetyl-L-glutamyl 5-phosphate + ADP [RHEA:14629]
Step 3 of 4: N-acetyl-gamma-glutamyl-phosphate reductase (EC 1.2.1.38). Genes: argC (APE01nite_16200, A0A4Y3TVM6)
  N-acetyl-L-glutamate 5-semialdehyde + phosphate + NADP(+) = N-acetyl-L-glutamyl 5-phosphate + NADPH + H(+) [RHEA:21588]
Step 4 of 4: acetylornithine transaminase (EC 2.6.1.11). Genes: argD1 (APE01nite_07790, A0A4Y3TT62)
  N(2)-acetyl-L-ornithine + 2-oxoglutarate = N-acetyl-L-glutamate 5-semialdehyde + L-glutamate [RHEA:18049]

Sub-pathway: carbamoyl phosphate from bicarbonate
Step 1 of 1: carbamoyl-phosphate synthase (glutamine-hydrolyzing) (EC 6.3.5.5). Genes: carA (APE01nite_01720, A0A4Y3TUE4)
  hydrogencarbonate + L-glutamine + 2 ATP + H2O = carbamoyl phosphate + L-glutamate + 2 ADP + phosphate + 2 H(+) [RHEA:18633]
  L-glutamine + H2O = L-glutamate + NH4(+) [RHEA:15889]
Step 1 of 1: carbamoyl-phosphate synthase (glutamine-hydrolyzing) (EC 6.3.5.5); carbamoyl-phosphate synthase (ammonia) (EC 6.3.4.16). Genes: carB (APE01nite_01710, A0A4Y3TRJ4)
  hydrogencarbonate + L-glutamine + 2 ATP + H2O = carbamoyl phosphate + L-glutamate + 2 ADP + phosphate + 2 H(+) [RHEA:18633]
  hydrogencarbonate + NH4(+) + 2 ATP = carbamoyl phosphate + 2 ADP + phosphate + 2 H(+) [RHEA:18029]

Sub-pathway: L-arginine from L-ornithine and carbamoyl phosphate
Step 2 of 3: argininosuccinate synthase (EC 6.3.4.5). Genes: argG (APE01nite_17590, A0A4Y3TVT0)
  L-citrulline + L-aspartate + ATP = 2-(N(omega)-L-arginino)succinate + AMP + diphosphate + H(+) [RHEA:10932]
Step 3 of 3: argininosuccinate lyase (EC 4.3.2.1). Genes: argH (APE01nite_00510, A0A4Y3TR66)
  2-(N(omega)-L-arginino)succinate = fumarate + L-arginine [RHEA:24020]
